EMBL GEMs Streptococcus marimammalium DSM 18627: Galactose metabolism
Organism: Streptococcus marimammalium DSM 18627
3 reactions and 4 genes.
The model file names no subsystems; reactions are grouped by the subsystem or pathway that their identifiers have in BiGG, VMH, KEGG or MetaCyc, so a group may be only a fragment of its pathway.

1. 6-phospho-beta-galactosidase
   H2O + Lactose-6-phosphate → D-Glucose + D-Galactose 6-phosphate  (cytosol)
   Genes: WP_018369490.1

2. Galactose-6-phosphate isomerase
   D-Galactose 6-phosphate ⇌ D-Tagatose 6-phosphate  (cytosol)
   Genes: WP_018369966.1 and WP_018369967.1

3. Galactose 1 phosphate uridylyltransferase, EC 2.7.7.64
   Alpha-D-Galactose 1-phosphate + H+ + UTP ⇌ Diphosphate + UDPgalactose  (cytosol)
   Genes: WP_026216704.1